L-methionine biosynthesis via salvage pathway in Paenibacillus rhizosphaerae

Class: Amino-acid biosynthesis. Proteins placed by automatic annotation (unreviewed entries).

Sub-pathway: S-methyl-5-thio-alpha-D-ribose 1-phosphate from S-methyl-5'-thioadenosine (hydrolase route)
Step 2 of 2: S-methyl-5-thioribose kinase (EC 2.7.1.100). Genes: mtnK (BK138_15665, A0A1R1ESL9)
  5-(methylsulfanyl)-D-ribose + ATP = 5-(methylsulfanyl)-alpha-D-ribose 1-phosphate + ADP + H(+) [RHEA:22312]

Sub-pathway: L-methionine from S-methyl-5-thio-alpha-D-ribose 1-phosphate
Step 1 of 6: S-methyl-5-thioribose-1-phosphate isomerase (EC 5.3.1.23). Genes: mtnA (BK138_15670, A0A1R1ES61)
  5-(methylsulfanyl)-alpha-D-ribose 1-phosphate = 5-(methylsulfanyl)-D-ribulose 1-phosphate [RHEA:19989]
Step 2 of 6: methylthioribulose 1-phosphate dehydratase (EC 4.2.1.109). Genes: mtnB (BK138_16835, A0A1R1ENY9)
  5-(methylsulfanyl)-D-ribulose 1-phosphate = 5-methylsulfanyl-2,3-dioxopentyl phosphate + H2O [RHEA:15549]
Step 4 of 6: 2-hydroxy-3-keto-5-methylthiopentenyl-1-phosphate phosphatase (EC 3.1.3.87). Genes: mtnX (BK138_16840, A0A1R1ENX3)
  2-hydroxy-5-methylsulfanyl-3-oxopent-1-enyl phosphate + H2O = 1,2-dihydroxy-5-(methylsulfanyl)pent-1-en-3-one + phosphate [RHEA:14481]
Step 5 of 6: acireductone dioxygenase (Ni(2+)-requiring) (EC 1.13.11.53); acireductone dioxygenase (Fe(2+)-requiring) (EC 1.13.11.54). Genes: mtnD (BK138_17690, A0A1R1EPC6)
  1,2-dihydroxy-5-(methylsulfanyl)pent-1-en-3-one + O2 = 3-(methylsulfanyl)propanoate + CO + formate + 2 H(+) [RHEA:14161]
  1,2-dihydroxy-5-(methylsulfanyl)pent-1-en-3-one + O2 = 4-methylsulfanyl-2-oxobutanoate + formate + 2 H(+) [RHEA:24504]

Not placed at a step:
Other members. Genes: BK138_12630 (A0A1R1EUI1)
